# Protein biosynthesis > cytosolic ribosome > large subunit (LSU) > LSU proteome component > RPL40 component

Organism: Ostreococcus lucimarinus
Source: MapMan bin assignment (Mercator4 X4, Ensembl Plants 39)

Genes assigned to this bin (1):
- RPL40 (Ribosomal protein L40, component of cytosolic 80S ribosome and 60S large subunit)

Identifier: 17.1.1.1.43
Parent bin: Protein biosynthesis > cytosolic ribosome > large subunit (LSU) > LSU proteome component
